NAD biosynthesis in Gleimia hominis UMB0859

Genome GCF_002871945.2 (Actinomycetota); 5 of 9 orthologous groups present.

- NadC, Nicotinate-nucleotide pyrophosphorylase (COG0157; EC 2.4.2.19): CJ187_RS08660 (WP_102216447.1, 280 aa)
- PncB, Nicotinate phosphoribosyltransferase (COG1488; EC 6.3.4.21): CJ187_RS05060 (WP_102217180.1, 445 aa)
- NadD, Nicotinate mononucleotide adenylyltransferase (COG1057; EC 2.7.7.18): CJ187_RS03920 (WP_102215661.1, 207 aa)
- NadE, NAD+ synthase (COG0171; EC 6.3.1.5): CJ187_RS00955 (WP_102216158.1, 690 aa)
- PncC, Nicotinamide mononucleotide deamidase (COG1546; EC 3.5.1.42): CJ187_RS02480 (WP_102215902.1, 163 aa)
Not found in this genome: NadB (COG0029), NadA (COG0379), NadR (COG1056), NadR3 (COG3172)
